A KEGG organism pathway
Organism: Phenylobacterium sp. NIBR 498073 (Prokaryotes > Bacteria > Alphaproteobacteria > Phenylobacterium)
Projected from a reference pathway through KEGG orthologs, so not all of it need apply to this organism.
Only part of this genome's gene assignments is listed here.

Reactions
- L-Glutamate => L-Glutamyl 5-phosphate. ATP + L-Glutamate <=> ADP + L-Glutamyl 5-phosphate (R00239, EC 2.7.2.11). Catalysed by glutamate 5-kinase: proB (O4N75_02585).

The pathway described above: Carbapenem biosynthesis - Phenylobacterium sp. NIBR 498073
KEGG pathway phey00332
Class: Metabolism > Biosynthesis of other secondary metabolites

Carbapenems are broad-spectrum beta-lactam antibiotics, which are often considered as the antibiotics of last resort. A naturally occurring carbapenem, thienamycin, was first discovered in Streptomyces cattleya. This diagram shows how a simple carbapenem, carbapenem-3-carboxylate, is synthesized from malonyl-CoA and pyrroline-5-carboxylate. For structurally complex carbapenems, such as thienamycin, olivanic acid, epi-thienamycin and carbapenems of the OA-6129 group, uncertainty remains about the mechanism and timing for the inversion of the C-5 carbapenam bridgehead, the desaturation of the C-2/C-3 bond and the attachment of the C-2 and C-6 side chains.
